Dimethylallyl diphosphate biosynthesis in Rhinocladiella mackenziei CBS 650.93

Class: Isoprenoid biosynthesis. Proteins placed by automatic annotation (unreviewed entries).

Sub-pathway: dimethylallyl diphosphate from isopentenyl diphosphate
Step 1 of 1: isopentenyl-diphosphate Delta-isomerase (EC 5.3.3.2). Genes: Z518_03261 (A0A0D2JGY6)
  isopentenyl diphosphate = dimethylallyl diphosphate [RHEA:23284]
